Organism: Aquabacter spiritensis. Proteins placed by automatic annotation (unreviewed entries).

Sub-pathway: L-cysteine from L-serine
Step 1 of 2: serine O-acetyltransferase (EC 2.3.1.30). Genes: EDC64_104111 (A0A4R3LXZ9)
  L-serine + acetyl-CoA = O-acetyl-L-serine + CoA [RHEA:24560]

Pathway: L-cysteine biosynthesis (amino-acid biosynthesis) in Aquabacter spiritensis.
